Ciclev10001636m.g targets
Citrus clementina, PlantRegMap

Method: promoter scan with the factor's binding motif, no further support

Genes with the motif in their promoter (452):
Ciclev10009328m.g Ciclev10014464m.g Ciclev10020816m.g Ciclev10025828m.g Ciclev10017486m.g Ciclev10007996m.g Ciclev10033484m.g Ciclev10031598m.g Ciclev10010314m.g Ciclev10019956m.g Ciclev10019610m.g Ciclev10013702m.g Ciclev10005387m.g Ciclev10024584m.g Ciclev10027062m.g Ciclev10007927m.g Ciclev10022495m.g Ciclev10003164m.g Ciclev10025496m.g Ciclev10018267m.g Ciclev10005617m.g Ciclev10033907m.g Ciclev10031341m.g Ciclev10033110m.g Ciclev10012967m.g
Ciclev10027074m.g Ciclev10023877m.g Ciclev10030735m.g Ciclev10033812m.g Ciclev10015413m.g Ciclev10028433m.g Ciclev10012621m.g Ciclev10020719m.g Ciclev10011269m.g Ciclev10003790m.g Ciclev10004202m.g Ciclev10030310m.g Ciclev10015211m.g Ciclev10027988m.g Ciclev10014273m.g Ciclev10017695m.g Ciclev10008002m.g Ciclev10010936m.g Ciclev10000651m.g Ciclev10027442m.g Ciclev10014230m.g Ciclev10008615m.g Ciclev10021605m.g Ciclev10017634m.g Ciclev10014925m.g
Ciclev10005435m.g Ciclev10005448m.g Ciclev10023257m.g Ciclev10010740m.g Ciclev10000983m.g Ciclev10009972m.g Ciclev10029900m.g Ciclev10015942m.g Ciclev10003706m.g Ciclev10028557m.g Ciclev10029840m.g Ciclev10005808m.g Ciclev10008248m.g Ciclev10030800m.g Ciclev10019383m.g Ciclev10013033m.g Ciclev10023566m.g Ciclev10011406m.g Ciclev10025445m.g Ciclev10015578m.g Ciclev10017216m.g Ciclev10017956m.g Ciclev10021732m.g Ciclev10031472m.g Ciclev10007338m.g
Ciclev10024185m.g Ciclev10009534m.g Ciclev10005751m.g Ciclev10008035m.g Ciclev10004929m.g Ciclev10023307m.g Ciclev10000241m.g Ciclev10027149m.g Ciclev10018638m.g Ciclev10021253m.g Ciclev10027800m.g Ciclev10018017m.g Ciclev10015958m.g Ciclev10003480m.g Ciclev10018295m.g Ciclev10023787m.g Ciclev10010846m.g Ciclev10002356m.g Ciclev10023135m.g Ciclev10018148m.g Ciclev10010589m.g Ciclev10014161m.g Ciclev10030617m.g Ciclev10006074m.g Ciclev10032400m.g
Ciclev10027346m.g Ciclev10009946m.g Ciclev10030113m.g Ciclev10032466m.g Ciclev10010653m.g Ciclev10009918m.g Ciclev10019073m.g Ciclev10014647m.g Ciclev10031687m.g Ciclev10013692m.g Ciclev10023284m.g Ciclev10019560m.g Ciclev10024201m.g Ciclev10016942m.g Ciclev10025459m.g Ciclev10033572m.g Ciclev10033787m.g Ciclev10021185m.g Ciclev10024567m.g Ciclev10013522m.g Ciclev10016674m.g Ciclev10025050m.g Ciclev10033384m.g Ciclev10030115m.g Ciclev10023081m.g
Ciclev10019258m.g Ciclev10006333m.g Ciclev10012398m.g Ciclev10031591m.g Ciclev10003700m.g Ciclev10009353m.g Ciclev10021020m.g Ciclev10024621m.g Ciclev10028094m.g Ciclev10025130m.g Ciclev10006613m.g Ciclev10014943m.g Ciclev10017429m.g Ciclev10030007m.g Ciclev10033896m.g Ciclev10015783m.g Ciclev10016859m.g Ciclev10027430m.g Ciclev10013800m.g Ciclev10000009m.g Ciclev10026560m.g Ciclev10024061m.g Ciclev10017862m.g Ciclev10029176m.g Ciclev10002098m.g
Ciclev10027730m.g Ciclev10030255m.g Ciclev10002227m.g Ciclev10027911m.g Ciclev10003848m.g Ciclev10023483m.g Ciclev10004418m.g Ciclev10023371m.g Ciclev10023271m.g Ciclev10024472m.g Ciclev10022627m.g Ciclev10029241m.g Ciclev10032183m.g Ciclev10017951m.g Ciclev10005738m.g Ciclev10023264m.g Ciclev10015435m.g Ciclev10027656m.g Ciclev10003758m.g Ciclev10019807m.g Ciclev10017858m.g Ciclev10017288m.g Ciclev10008104m.g Ciclev10031895m.g Ciclev10023114m.g
Ciclev10009657m.g Ciclev10026307m.g Ciclev10018465m.g Ciclev10004191m.g Ciclev10006785m.g Ciclev10024953m.g Ciclev10008417m.g Ciclev10008338m.g Ciclev10010377m.g Ciclev10007471m.g Ciclev10011626m.g Ciclev10004203m.g Ciclev10006904m.g Ciclev10003412m.g Ciclev10007157m.g Ciclev10018939m.g Ciclev10019394m.g Ciclev10026033m.g Ciclev10000941m.g Ciclev10029939m.g Ciclev10031956m.g Ciclev10027372m.g Ciclev10006896m.g Ciclev10014686m.g Ciclev10013347m.g
Ciclev10006917m.g Ciclev10025235m.g Ciclev10027924m.g Ciclev10010676m.g Ciclev10016374m.g Ciclev10012845m.g Ciclev10016767m.g Ciclev10010489m.g Ciclev10018793m.g Ciclev10014029m.g Ciclev10008972m.g Ciclev10031190m.g Ciclev10022116m.g Ciclev10023465m.g Ciclev10011873m.g Ciclev10010937m.g Ciclev10003253m.g Ciclev10032935m.g Ciclev10023500m.g Ciclev10004186m.g Ciclev10011229m.g Ciclev10031511m.g Ciclev10009202m.g Ciclev10029683m.g Ciclev10025861m.g
Ciclev10021705m.g Ciclev10017259m.g Ciclev10016976m.g Ciclev10018220m.g Ciclev10023291m.g Ciclev10024240m.g Ciclev10014674m.g Ciclev10007734m.g Ciclev10001737m.g Ciclev10014369m.g Ciclev10033304m.g Ciclev10022284m.g Ciclev10011728m.g Ciclev10026863m.g Ciclev10025029m.g Ciclev10022435m.g Ciclev10029448m.g Ciclev10011199m.g Ciclev10028470m.g Ciclev10019159m.g Ciclev10005812m.g Ciclev10007980m.g Ciclev10013587m.g Ciclev10012511m.g Ciclev10020228m.g
Ciclev10024849m.g Ciclev10014060m.g Ciclev10031914m.g Ciclev10023581m.g Ciclev10015774m.g Ciclev10026404m.g Ciclev10011222m.g Ciclev10017559m.g Ciclev10026893m.g Ciclev10014884m.g Ciclev10018447m.g Ciclev10026950m.g Ciclev10006382m.g Ciclev10018760m.g Ciclev10017091m.g Ciclev10017273m.g Ciclev10030236m.g Ciclev10016684m.g Ciclev10025385m.g Ciclev10031084m.g Ciclev10021203m.g Ciclev10006422m.g Ciclev10029153m.g Ciclev10021126m.g Ciclev10024512m.g
Ciclev10027634m.g Ciclev10001255m.g Ciclev10020276m.g Ciclev10033843m.g Ciclev10025110m.g Ciclev10013666m.g Ciclev10026734m.g Ciclev10023454m.g Ciclev10020453m.g Ciclev10013804m.g Ciclev10013652m.g Ciclev10033924m.g Ciclev10027815m.g Ciclev10013560m.g Ciclev10010391m.g Ciclev10019366m.g Ciclev10027394m.g Ciclev10031644m.g Ciclev10033531m.g Ciclev10001187m.g Ciclev10001325m.g Ciclev10012194m.g Ciclev10028286m.g Ciclev10009334m.g Ciclev10017834m.g
Ciclev10022276m.g Ciclev10027676m.g Ciclev10024456m.g Ciclev10024133m.g Ciclev10024883m.g Ciclev10024031m.g Ciclev10027191m.g Ciclev10003505m.g Ciclev10029733m.g Ciclev10012092m.g Ciclev10003380m.g Ciclev10023320m.g Ciclev10016164m.g Ciclev10021328m.g Ciclev10007325m.g Ciclev10031316m.g Ciclev10024252m.g Ciclev10019990m.g Ciclev10006960m.g Ciclev10001943m.g Ciclev10015984m.g Ciclev10011223m.g Ciclev10000394m.g Ciclev10013280m.g Ciclev10003846m.g
Ciclev10012004m.g Ciclev10003313m.g Ciclev10024049m.g Ciclev10006826m.g Ciclev10024504m.g Ciclev10024270m.g Ciclev10005095m.g Ciclev10013905m.g Ciclev10016651m.g Ciclev10018186m.g Ciclev10014082m.g Ciclev10024346m.g Ciclev10027299m.g Ciclev10003876m.g Ciclev10004255m.g Ciclev10013616m.g Ciclev10016013m.g Ciclev10026305m.g Ciclev10018383m.g Ciclev10023936m.g Ciclev10013904m.g Ciclev10014371m.g Ciclev10007202m.g Ciclev10003917m.g Ciclev10007444m.g
Ciclev10015416m.g Ciclev10031552m.g Ciclev10013360m.g Ciclev10015566m.g Ciclev10028838m.g Ciclev10008646m.g Ciclev10029608m.g Ciclev10027387m.g Ciclev10032899m.g Ciclev10028930m.g Ciclev10034010m.g Ciclev10021666m.g Ciclev10007613m.g Ciclev10001251m.g Ciclev10022110m.g Ciclev10017564m.g Ciclev10026996m.g Ciclev10014216m.g Ciclev10000425m.g Ciclev10012884m.g Ciclev10014579m.g Ciclev10027949m.g Ciclev10014659m.g Ciclev10023115m.g Ciclev10011844m.g
Ciclev10011145m.g Ciclev10001824m.g Ciclev10014503m.g Ciclev10015442m.g Ciclev10014317m.g Ciclev10006124m.g Ciclev10001853m.g Ciclev10018354m.g Ciclev10005603m.g Ciclev10015762m.g Ciclev10020595m.g Ciclev10029727m.g Ciclev10027530m.g Ciclev10033306m.g Ciclev10020661m.g Ciclev10032684m.g Ciclev10031264m.g Ciclev10004592m.g Ciclev10004982m.g Ciclev10001055m.g Ciclev10015332m.g Ciclev10015724m.g Ciclev10023504m.g Ciclev10016939m.g Ciclev10004059m.g
Ciclev10004964m.g Ciclev10003887m.g Ciclev10002815m.g Ciclev10008808m.g Ciclev10001136m.g Ciclev10009252m.g Ciclev10014551m.g Ciclev10006882m.g Ciclev10023684m.g Ciclev10012374m.g Ciclev10025530m.g Ciclev10012584m.g Ciclev10025889m.g Ciclev10027382m.g Ciclev10032014m.g Ciclev10016818m.g Ciclev10019276m.g Ciclev10030804m.g Ciclev10010483m.g Ciclev10006140m.g Ciclev10003279m.g Ciclev10013287m.g Ciclev10005524m.g Ciclev10026484m.g Ciclev10005442m.g
Ciclev10021607m.g Ciclev10027232m.g Ciclev10003069m.g Ciclev10023942m.g Ciclev10021951m.g Ciclev10032913m.g Ciclev10000834m.g Ciclev10013530m.g Ciclev10027358m.g Ciclev10018554m.g Ciclev10024147m.g Ciclev10029198m.g Ciclev10012726m.g Ciclev10018690m.g Ciclev10008785m.g Ciclev10005385m.g Ciclev10023101m.g Ciclev10029966m.g Ciclev10005284m.g Ciclev10021118m.g Ciclev10018069m.g Ciclev10027010m.g Ciclev10018384m.g Ciclev10021457m.g Ciclev10005552m.g
Ciclev10031802m.g Ciclev10025862m.g
